One subsystem of EMBL GEMs Vibrio vulnificus CECT 4999, a genome-scale metabolic model of Vibrio vulnificus CECT 4999: 14 reactions and 13 genes.
The model file names no subsystems; reactions are grouped by the subsystem or pathway that their identifiers have in BiGG, VMH, KEGG or MetaCyc, so a group may be only a fragment of its pathway.

1. Glucose 6-phosphate dehydrogenase, EC 1.1.1.49
   D-Glucose 6-phosphate + NADP+ <=> 6-phospho-D-glucono-1,5-lactone + H+ + NADPH  (cytosol)
   Genes: WP_011080526.1

2. 6-phosphogluconolactonase, EC 3.1.1.31
   6-phospho-D-glucono-1,5-lactone + H2O => 6-Phospho-D-gluconate + H+  (cytosol)
   Genes: WP_039447256.1 or WP_039448535.1

3. 6-phosphogluconate dehydratase, EC 4.2.1.12
   6-Phospho-D-gluconate => 2-Dehydro-3-deoxy-D-gluconate 6-phosphate + H2O  (cytosol)
   Genes: WP_039448848.1

4. 2-dehydro-3-deoxy-phosphogluconate aldolase, EC 4.1.2.55
   2-Dehydro-3-deoxy-D-gluconate 6-phosphate => Glyceraldehyde 3-phosphate + Pyruvate  (cytosol)
   Genes: WP_039448679.1 or WP_039448850.1

5. Transaldolase, EC 2.2.1.2
   Glyceraldehyde 3-phosphate + Sedoheptulose 7-phosphate <=> D-Erythrose 4-phosphate + D-Fructose 6-phosphate  (cytosol)
   Genes: WP_015728094.1

6. Sedoheptulose 1,7-bisphosphate D-glyceraldehyde-3-phosphate-lyase, EC 4.1.2.13
   Sedoheptulose 1,7-bisphosphate <=> Dihydroxyacetone phosphate + D-Erythrose 4-phosphate  (cytosol)
   Genes: WP_011079477.1

7. Transketolase, EC 2.2.1.1
   D-Erythrose 4-phosphate + D-Xylulose 5-phosphate <=> D-Fructose 6-phosphate + Glyceraldehyde 3-phosphate  (cytosol)
   Genes: WP_039449178.1

8. Transketolase, EC 2.2.1.1
   Alpha-D-Ribose 5-phosphate + D-Xylulose 5-phosphate <=> Glyceraldehyde 3-phosphate + Sedoheptulose 7-phosphate  (cytosol)
   Genes: WP_039449178.1

9. Phosphofructokinase (s7p), EC 2.7.1.11
   ATP + Sedoheptulose 7-phosphate => ADP + H+ + Sedoheptulose 1,7-bisphosphate  (cytosol)
   Genes: WP_026050334.1

10. Phosphogluconate dehydrogenase, EC 1.1.1.44
   6-Phospho-D-gluconate + NADP+ => CO2 + NADPH + D-Ribulose 5-phosphate  (cytosol)
   Genes: WP_039448540.1

11. Ribulose 5-phosphate 3-epimerase, EC 5.1.3.1
   D-Ribulose 5-phosphate <=> D-Xylulose 5-phosphate  (cytosol)
   Genes: WP_017789767.1

12. Ribose-5-phosphate isomerase, EC 5.3.1.6
   Alpha-D-Ribose 5-phosphate <=> D-Ribulose 5-phosphate  (cytosol)
   Genes: WP_011079483.1

13. Glucose 6 phosphate isomerase, EC 5.3.1.9
   D-Glucose 6-phosphate <=> Beta D glucose 6 phosphate  (cytosol)

14. Beta-D-Glucose-6-phosphate NADP+ 1-oxoreductase, EC 1.1.1.49
   NADP+ + Beta D glucose 6 phosphate => 6-phospho-D-glucono-1,5-lactone + H+ + NADPH  (cytosol)
   Genes: WP_011080526.1

Genes: WP_039448679.1, WP_039448850.1, WP_039448848.1, WP_011079477.1, WP_011080526.1, WP_039448540.1, WP_026050334.1, WP_039447256.1, WP_039448535.1, WP_017789767.1, WP_011079483.1, WP_015728094.1, WP_039449178.1

Subsystem: Pentose phosphate pathway